Glycine biosynthesis in Calditerrivibrio nitroreducens DSM 19672

Class: Amino-acid biosynthesis. Proteins placed by automatic annotation (unreviewed entries).

Sub-pathway: glycine from L-serine
Step 1 of 1: glycine hydroxymethyltransferase (EC 2.1.2.1). Genes: glyA (Calni_0592, E4TFN6)
  (6R)-5,10-methylene-5,6,7,8-tetrahydrofolate + glycine + H2O = (6S)-5,6,7,8-tetrahydrofolate + L-serine [RHEA:15481]
